Glycine biosynthesis in Candidatus Finniella inopinata

Class: Amino-acid biosynthesis. Proteins placed by automatic annotation (unreviewed entries).

Sub-pathway: glycine from L-serine
Step 1 of 1: glycine hydroxymethyltransferase (EC 2.1.2.1). Genes: glyA (EQU50_03560, A0A4Q7DIW1)
  (6R)-5,10-methylene-5,6,7,8-tetrahydrofolate + glycine + H2O = (6S)-5,6,7,8-tetrahydrofolate + L-serine [RHEA:15481]
